# Potri.002G028400 targets

Organism: Populus trichocarpa
Source: PlantRegMap
Method: promoter scan with the factor's binding motif, no further support

Genes with the motif in their promoter (917):
Potri.001G176800 Potri.008G068900 Potri.018G004200 Potri.016G098600 Potri.013G039100 Potri.012G005600 Potri.013G131500 Potri.001G214900 Potri.015G142800 Potri.012G054900 Potri.T012900 Potri.014G191500 Potri.006G271600 Potri.014G170700 Potri.010G096700 Potri.019G130600 Potri.005G006700 Potri.010G186500 Potri.T007300 Potri.015G064700 Potri.006G144000 Potri.001G257100 Potri.010G005200 Potri.007G045800 Potri.019G114000
Potri.004G235500 Potri.006G128700 Potri.T144000 Potri.004G180600 Potri.005G248000 Potri.T143400 Potri.005G076100 Potri.002G105200 Potri.013G085900 Potri.010G175200 Potri.003G025600 Potri.005G217700 Potri.009G029900 Potri.012G082700 Potri.001G408800 Potri.003G220300 Potri.016G073800 Potri.T150900 Potri.019G109700 Potri.001G469000 Potri.T104200 Potri.003G121700 Potri.017G017400 Potri.012G044100 Potri.011G071000
Potri.016G110000 Potri.011G142900 Potri.001G294000 Potri.001G015200 Potri.007G060600 Potri.005G070700 Potri.005G010400 Potri.015G106300 Potri.004G226500 Potri.002G174600 Potri.003G151800 Potri.006G112800 Potri.005G126200 Potri.013G133800 Potri.012G085700 Potri.008G067300 Potri.007G094800 Potri.008G108800 Potri.008G061100 Potri.006G256000 Potri.016G065200 Potri.016G050400 Potri.014G169100 Potri.001G370700 Potri.009G015400
Potri.006G197300 Potri.018G089500 Potri.009G152900 Potri.003G117500 Potri.003G139600 Potri.008G193200 Potri.002G019300 Potri.003G075900 Potri.006G076600 Potri.001G153000 Potri.001G202600 Potri.017G073900 Potri.005G049400 Potri.001G281400 Potri.001G334100 Potri.004G088100 Potri.010G117700 Potri.004G034500 Potri.014G125400 Potri.005G052100 Potri.013G056600 Potri.016G054100 Potri.014G083800 Potri.012G061500 Potri.009G021900
Potri.013G039200 Potri.009G019100 Potri.014G133200 Potri.002G151900 Potri.002G234700 Potri.015G000800 Potri.016G033300 Potri.014G094300 Potri.004G118400 Potri.009G084800 Potri.009G100200 Potri.013G100500 Potri.016G048700 Potri.019G080700 Potri.019G101400 Potri.010G123700 Potri.T165800 Potri.004G030000 Potri.016G044600 Potri.010G172000 Potri.001G132100 Potri.016G032800 Potri.004G009800 Potri.001G408300 Potri.010G237800
Potri.008G034700 Potri.003G090200 Potri.011G071500 Potri.014G161400 Potri.016G003500 Potri.010G197700 Potri.007G116400 Potri.001G036200 Potri.019G031400 Potri.016G092100 Potri.004G062900 Potri.002G047000 Potri.003G193400 Potri.006G013200 Potri.009G112500 Potri.018G109300 Potri.006G201700 Potri.T120700 Potri.005G156000 Potri.011G111200 Potri.004G175100 Potri.008G194800 Potri.009G117200 Potri.004G097900 Potri.T151800
Potri.017G014500 Potri.007G042500 Potri.007G009900 Potri.004G235300 Potri.001G097200 Potri.011G071700 Potri.015G100900 Potri.006G012000 Potri.001G308600 Potri.004G131100 Potri.019G034200 Potri.001G270300 Potri.016G094300 Potri.008G184700 Potri.015G035900 Potri.008G182700 Potri.T084700 Potri.006G207900 Potri.008G011800 Potri.004G219500 Potri.012G018000 Potri.006G269400 Potri.010G196300 Potri.T118900 Potri.003G084200
Potri.009G068100 Potri.002G101200 Potri.005G009800 Potri.001G117100 Potri.001G095200 Potri.001G056900 Potri.003G035200 Potri.018G025600 Potri.006G048100 Potri.006G089900 Potri.T134700 Potri.004G000900 Potri.010G145900 Potri.013G062700 Potri.001G315100 Potri.013G009500 Potri.006G130700 Potri.001G261700 Potri.019G130500 Potri.004G007800 Potri.011G019400 Potri.018G099300 Potri.005G043100 Potri.001G471200 Potri.005G172500
Potri.014G146300 Potri.018G077000 Potri.003G117900 Potri.001G315700 Potri.004G017100 Potri.013G072700 Potri.011G077500 Potri.006G229400 Potri.015G010400 Potri.001G174600 Potri.008G140900 Potri.002G000900 Potri.019G033600 Potri.001G152500 Potri.012G125900 Potri.003G055800 Potri.006G011600 Potri.011G019600 Potri.005G091200 Potri.007G091700 Potri.015G036800 Potri.004G150900 Potri.012G010900 Potri.006G052500 Potri.019G003900
Potri.001G040300 Potri.005G208300 Potri.004G138100 Potri.T040500 Potri.004G091000 Potri.001G100300 Potri.006G140800 Potri.002G231700 Potri.015G067400 Potri.010G093700 Potri.016G062900 Potri.001G231100 Potri.005G107600 Potri.001G141800 Potri.013G078700 Potri.001G321200 Potri.003G008600 Potri.003G010600 Potri.018G062800 Potri.001G136700 Potri.001G193800 Potri.003G122300 Potri.010G137500 Potri.018G051400 Potri.001G129200
Potri.006G274000 Potri.007G113800 Potri.009G096500 Potri.017G047400 Potri.003G109800 Potri.008G096300 Potri.008G010500 Potri.003G065400 Potri.010G244600 Potri.006G038500 Potri.011G110500 Potri.018G128800 Potri.009G072200 Potri.006G014800 Potri.018G132100 Potri.007G098700 Potri.001G179500 Potri.012G069800 Potri.017G132300 Potri.001G366800 Potri.002G155000 Potri.003G218200 Potri.009G018500 Potri.001G388200 Potri.001G254500
Potri.001G108500 Potri.T110500 Potri.004G187000 Potri.004G006100 Potri.012G076600 Potri.015G031700 Potri.004G203700 Potri.006G277700 Potri.003G172200 Potri.012G100000 Potri.010G248600 Potri.005G137000 Potri.014G050900 Potri.003G101300 Potri.013G088300 Potri.010G184800 Potri.017G014600 Potri.002G032500 Potri.015G039500 Potri.010G126000 Potri.006G239700 Potri.010G096300 Potri.001G210700 Potri.008G096000 Potri.T062200
Potri.015G066100 Potri.008G197300 Potri.003G015400 Potri.016G032300 Potri.014G159600 Potri.014G097000 Potri.001G201400 Potri.008G176400 Potri.001G292300 Potri.017G069000 Potri.003G164500 Potri.003G036500 Potri.008G160400 Potri.003G060100 Potri.010G073700 Potri.003G001700 Potri.012G017400 Potri.014G063900 Potri.008G042700 Potri.T090800 Potri.006G261700 Potri.012G102000 Potri.005G221300 Potri.012G005300 Potri.010G112100
Potri.005G144700 Potri.002G084400 Potri.015G032500 Potri.012G078600 Potri.010G250800 Potri.002G018700 Potri.008G138100 Potri.002G022300 Potri.019G071600 Potri.006G061100 Potri.005G055100 Potri.011G012300 Potri.013G037100 Potri.013G157300 Potri.001G216400 Potri.014G032200 Potri.003G193200 Potri.005G016900 Potri.011G007900 Potri.004G014300 Potri.002G249800 Potri.011G071800 Potri.004G130100 Potri.019G110800 Potri.016G043300
Potri.T044800 Potri.013G039700 Potri.011G051900 Potri.010G187600 Potri.016G014400 Potri.013G119200 Potri.006G123200 Potri.016G095400 Potri.016G047200 Potri.018G021100 Potri.006G178800 Potri.005G065900 Potri.006G254800 Potri.009G165700 Potri.011G144000 Potri.009G008100 Potri.001G077900 Potri.001G407700 Potri.014G171100 Potri.005G210200 Potri.018G122700 Potri.008G104700 Potri.010G244500 Potri.003G077100 Potri.006G157200
Potri.002G099000 Potri.010G152300 Potri.008G141100 Potri.007G123000 Potri.002G169200 Potri.014G197500 Potri.005G010300 Potri.001G451400 Potri.001G287900 Potri.003G223300 Potri.004G180700 Potri.017G154400 Potri.004G058100 Potri.013G113800 Potri.009G016000 Potri.007G137800 Potri.012G054400 Potri.004G212000 Potri.002G046900 Potri.007G022400 Potri.005G085800 Potri.007G049700 Potri.003G181900 Potri.018G131900 Potri.T110600
Potri.011G094600 Potri.007G111000 Potri.004G074800 Potri.001G097900 Potri.015G113100 Potri.005G122500 Potri.001G237900 Potri.001G023700 Potri.008G119100 Potri.012G104400 Potri.017G109500 Potri.013G098200 Potri.005G211000 Potri.012G088300 Potri.012G128400 Potri.002G246100 Potri.011G024100 Potri.008G127400 Potri.001G416900 Potri.014G099600 Potri.001G137800 Potri.002G076500 Potri.015G112700 Potri.003G009900 Potri.010G209700
Potri.006G132900 Potri.008G075300 Potri.016G086100 Potri.018G111000 Potri.017G132000 Potri.004G037100 Potri.001G428600 Potri.012G122400 Potri.012G095900 Potri.003G041200 Potri.006G028100 Potri.006G231900 Potri.010G112200 Potri.T180900 Potri.017G108100 Potri.009G103100 Potri.008G079200 Potri.006G078600 Potri.003G156100 Potri.012G020500 Potri.009G052800 Potri.001G106200 Potri.001G292600 Potri.007G003500 Potri.005G247900
Potri.007G070200 Potri.005G220100 Potri.017G099300 Potri.006G046300 Potri.006G155800 Potri.014G196000 Potri.014G120800 Potri.013G051900 Potri.014G174800 Potri.007G010200 Potri.005G049500 Potri.006G255800 Potri.004G167300 Potri.015G037500 Potri.002G169700 Potri.006G275800 Potri.004G014600 Potri.003G124400 Potri.003G053400 Potri.014G187000 Potri.004G137200 Potri.010G020500 Potri.009G157500 Potri.T061700 Potri.016G041500
Potri.T097500 Potri.007G119300 Potri.005G086500 Potri.007G033600 Potri.003G013100 Potri.004G137500 Potri.009G128800 Potri.019G002200 Potri.001G272200 Potri.005G107300 Potri.T131000 Potri.004G015000 Potri.015G086400 Potri.002G076900 Potri.010G171100 Potri.001G100900 Potri.004G164200 Potri.001G272100 Potri.016G044200 Potri.018G072300 Potri.010G077400 Potri.001G207100 Potri.012G091300 Potri.010G064300 Potri.005G136200
Potri.017G147900 Potri.015G115800 Potri.008G097300 Potri.016G123800 Potri.008G007400 Potri.017G091900 Potri.001G376400 Potri.018G119500 Potri.001G388400 Potri.013G020400 Potri.003G033500 Potri.015G145000 Potri.001G210300 Potri.008G004300 Potri.014G189500 Potri.003G036700 Potri.007G080700 Potri.T144300 Potri.T126100 Potri.011G093000 Potri.013G136000 Potri.003G040700 Potri.014G058700 Potri.003G202900 Potri.001G472700
Potri.005G230600 Potri.006G241900 Potri.006G186300 Potri.004G234200 Potri.004G016600 Potri.006G242000 Potri.006G167400 Potri.003G199200 Potri.T035600 Potri.005G077400 Potri.010G224100 Potri.009G132900 Potri.004G178900 Potri.015G022300 Potri.005G112400 Potri.014G097100 Potri.T132100 Potri.017G152600 Potri.003G093900 Potri.017G017500 Potri.004G175500 Potri.001G441600 Potri.007G055700 Potri.001G036100 Potri.001G279400
Potri.007G063400 Potri.015G023200 Potri.012G080900 Potri.003G025500 Potri.015G143900 Potri.005G063000 Potri.003G136000 Potri.008G215700 Potri.014G155500 Potri.003G079200 Potri.002G101900 Potri.003G119000 Potri.015G008000 Potri.010G148400 Potri.001G114600 Potri.006G017100 Potri.005G115300 Potri.T055000 Potri.018G075400 Potri.006G270700 Potri.004G033700 Potri.004G044700 Potri.011G155400 Potri.010G163100 Potri.005G162900
Potri.005G068100 Potri.011G006900 Potri.003G159800 Potri.014G096400 Potri.014G156700 Potri.008G037900 Potri.003G097100 Potri.019G061600 Potri.008G024600 Potri.002G225200 Potri.007G021000 Potri.016G047000 Potri.010G132600 Potri.008G179800 Potri.013G116600 Potri.004G080300 Potri.015G029500 Potri.001G078200 Potri.012G023900 Potri.015G136400 Potri.019G033900 Potri.003G206000 Potri.010G230900 Potri.001G201700 Potri.002G211800
Potri.011G083100 Potri.010G249900 Potri.014G191700 Potri.014G165300 Potri.004G137700 Potri.001G381500 Potri.015G137300 Potri.014G185300 Potri.002G132700 Potri.016G048600 Potri.008G186100 Potri.012G119100 Potri.013G117800 Potri.009G043000 Potri.008G150800 Potri.001G334000 Potri.006G196800 Potri.003G200500 Potri.018G032400 Potri.016G089300 Potri.002G169300 Potri.001G168000 Potri.015G094200 Potri.003G189600 Potri.005G012000
Potri.T077800 Potri.005G058500 Potri.014G025600 Potri.013G036700 Potri.009G105000 Potri.012G133100 Potri.T176900 Potri.005G186600 Potri.005G005300 Potri.019G060900 Potri.019G110600 Potri.003G047200 Potri.008G105500 Potri.012G084900 Potri.014G107100 Potri.008G097400 Potri.010G018900 Potri.010G053100 Potri.001G097400 Potri.003G040400 Potri.012G128000 Potri.009G127500 Potri.013G099000 Potri.005G143300 Potri.003G011000
Potri.013G039900 Potri.004G092300 Potri.012G126800 Potri.004G083400 Potri.006G268200 Potri.002G048200 Potri.014G160700 Potri.019G063500 Potri.001G150400 Potri.018G060500 Potri.007G106300 Potri.007G076600 Potri.001G380600 Potri.019G040900 Potri.001G315800 Potri.010G154500 Potri.005G143100 Potri.002G210500 Potri.011G085100 Potri.013G081300 Potri.003G159500 Potri.012G091500 Potri.014G189800 Potri.019G098800 Potri.014G094900
Potri.006G120000 Potri.015G113200 Potri.015G089000 Potri.010G028300 Potri.011G120300 Potri.001G058200 Potri.017G047300 Potri.019G073100 Potri.005G025100 Potri.T154700 Potri.002G119100 Potri.008G043000 Potri.009G050100 Potri.009G165600 Potri.009G022900 Potri.012G110800 Potri.006G215700 Potri.014G076200 Potri.007G055500 Potri.006G225000 Potri.010G045100 Potri.001G345200 Potri.013G130500 Potri.015G143000 Potri.018G077600
Potri.005G141100 Potri.010G072300 Potri.003G152200 Potri.005G156200 Potri.003G189500 Potri.008G003100 Potri.015G095300 Potri.003G086500 Potri.004G005900 Potri.018G091800 Potri.016G019400 Potri.019G012500 Potri.006G103300 Potri.005G077000 Potri.T072700 Potri.009G024700 Potri.004G126800 Potri.002G187500 Potri.010G120000 Potri.017G074400 Potri.003G149000 Potri.015G097000 Potri.001G083600 Potri.T155100 Potri.001G239800
Potri.010G155900 Potri.016G006500 Potri.007G115100 Potri.004G166100 Potri.004G024300 Potri.006G178000 Potri.014G074500 Potri.016G068100 Potri.005G117300 Potri.001G070200 Potri.016G061200 Potri.004G038200 Potri.015G028300 Potri.009G153400 Potri.014G115200 Potri.015G137000 Potri.008G206500 Potri.009G024500 Potri.017G044900 Potri.017G114200 Potri.014G157600 Potri.007G095300 Potri.018G085600 Potri.016G066100 Potri.018G113300
Potri.007G019200 Potri.018G094200 Potri.016G080800 Potri.014G095500 Potri.014G065600 Potri.007G113000 Potri.012G009600 Potri.008G018300 Potri.009G001800 Potri.012G044800 Potri.002G123500 Potri.005G136300 Potri.018G005500 Potri.006G048700 Potri.002G128100 Potri.003G081700 Potri.014G000400 Potri.017G125700 Potri.009G067100 Potri.016G062800 Potri.016G004500 Potri.012G050800 Potri.014G097900 Potri.002G080400 Potri.004G182300
Potri.011G124000 Potri.002G087100 Potri.017G007600 Potri.004G082200 Potri.006G165800 Potri.008G181800 Potri.015G099400 Potri.019G067100 Potri.001G071000 Potri.019G085900 Potri.015G074000 Potri.003G029100 Potri.003G107200 Potri.006G174500 Potri.019G079900 Potri.006G036500 Potri.005G022200 Potri.004G165800 Potri.017G115100 Potri.001G022500 Potri.004G031100 Potri.003G164600 Potri.011G157000 Potri.015G125000 Potri.007G141800
Potri.011G134600 Potri.001G016900 Potri.001G368900 Potri.010G243400 Potri.001G360300 Potri.009G112000 Potri.T110300 Potri.014G095300 Potri.005G213100 Potri.014G075200 Potri.011G097400 Potri.006G245800 Potri.008G013700 Potri.T142100 Potri.002G020900 Potri.008G047400 Potri.006G148300 Potri.013G030000 Potri.001G366400 Potri.005G230000 Potri.004G046300 Potri.001G191700 Potri.007G006800 Potri.001G022000 Potri.010G127500
Potri.007G074300 Potri.007G122800 Potri.018G089400 Potri.014G128400 Potri.006G171900 Potri.007G081600 Potri.008G165300 Potri.T040700 Potri.001G455100 Potri.006G058700 Potri.014G003100 Potri.003G169200 Potri.009G125400 Potri.015G026800 Potri.010G078100 Potri.015G008200 Potri.016G073900 Potri.007G098400 Potri.004G161300 Potri.004G205100 Potri.019G014600 Potri.016G056700 Potri.009G052200 Potri.001G020600 Potri.005G013900
Potri.002G126700 Potri.002G091100 Potri.004G196300 Potri.004G227800 Potri.004G129300 Potri.006G024600 Potri.019G004100 Potri.003G029900 Potri.005G192100 Potri.005G058800 Potri.015G001300 Potri.017G002200 Potri.001G257200 Potri.T063600 Potri.004G162700 Potri.012G044500 Potri.005G052000 Potri.002G176900 Potri.010G241000 Potri.011G017300 Potri.002G182700 Potri.010G068300 Potri.002G166700 Potri.017G132500 Potri.006G045800
Potri.008G054900 Potri.012G090700 Potri.009G123600 Potri.003G188200 Potri.008G016900 Potri.010G015900 Potri.008G027100 Potri.007G047200 Potri.001G413900 Potri.016G061700 Potri.015G017600 Potri.015G061500 Potri.001G370100 Potri.007G003900 Potri.016G022500 Potri.014G072900 Potri.T174400 Potri.007G134000 Potri.004G046700 Potri.008G003200 Potri.015G001700 Potri.002G191500 Potri.011G046500 Potri.001G109800 Potri.017G031600
Potri.017G142500 Potri.001G305100 Potri.007G081500 Potri.007G113400 Potri.006G133000 Potri.002G116500 Potri.016G047300 Potri.005G242600 Potri.001G157800 Potri.017G094400 Potri.008G088200 Potri.008G074800 Potri.015G017700 Potri.002G012300 Potri.001G190000 Potri.010G253600 Potri.015G068300
